Pathway: TGF-beta signaling pathway - Python bivittatus (Burmese python)
KEGG pathway pbi04350
Organism: Python bivittatus (Burmese python) (Eukaryotes > Animals > Reptiles > Squamata)
The steps and any description are KEGG's general ones. This genome's genes are matched to them by orthology.
Class: Environmental Information Processing > Signal transduction

Interactions and regulation (reference wiring, genes placed by orthology):
* Key: -> activation, -| inhibition, => induced expression, =| repressed expression, --- binding, -+- dissociation, ..> indirect effect, -/- lost interaction, ... state change.
* BMP2 group (BMP2, BMP4, BMP6, 103064164 [BMP2]) -> BMPR1A/BMPR1B/ACVR1
* BMPR1A/BMPR1B/ACVR1 -> SMAD1/SMAD5/SMAD9 (phosphorylation)
* BMPR1A/BMPR1B/ACVR1 --- BMPR2/ACVR2A; the complex of 103056267 [HJV] + NEO1
* INHBB -> BMPR1A/BMPR1B/ACVR1
* the complex of SMAD4 + SMAD1/SMAD5/SMAD9 => HAMP
* the complex of Fe3+ + TF -> TFRC
* TFRC -> TFR2
* TFR2 --- 103056267 [HJV]
* Fe3+ --- TF
* NEO1 --- 103056267 [HJV]
* RGMA/RGMB --- BMPR1A/BMPR1B/ACVR1
* SMAD1/SMAD5/SMAD9 -> SMAD4
* GREM2/GREM1 -| BMP4 group (BMP2, BMP4, BMP5, BMP6, BMP7, BMP8A, GDF5, GDF6, GDF7, AMH, 103064164 [BMP2])
* BMP4 group -> BMPR2/AMHR2
* NBL1 -| BMP4 group
* CHRD -| BMP4 group
* BMP2/BMP4/103064164 [BMP2] -> BMPR1A/BMPR1B/ACVR1
* 103051445 [NOG] -| BMP4 group
* BAMBI -| BMPR1A/BMPR1B/ACVR1
* the complex of SMAD4 + SMAD1/SMAD5/SMAD9 => ID2/ID3/ID4
* MAPK1/MAPK3 -| SMAD1/SMAD5/SMAD9; SMAD2/SMAD3
* SMAD2/SMAD3 -> SMAD4
* TMEM53 -| SMAD1/SMAD5/SMAD9
* LEMD3 -| SMAD1/SMAD5/SMAD9; SMAD2/SMAD3
* THBS1 -| LTBP1
* LTBP1 -| TGFB1 group (TGFB1, TGFB2, TGFB3, 103067099 [TGFB2])
* TGFB1 group -> TGFBR2/103063579 [TGFBR2]
* TGFBR2/103063579 [TGFBR2] -> RHOA/103048136 [RHOA]; PPP2R1A/PPP2CA/PPP2CB
* PPP2R1A/PPP2CA/PPP2CB -> RPS6KB1/RPS6KB2 (dephosphorylation)
* RHOA/103048136 [RHOA] -> ROCK1
* DCN -| TGFB1 group
* IFNG -> SMAD6/SMAD7/103059592 [SMAD6] (indirect effect)
* SMAD6/SMAD7/103059592 [SMAD6] -| SMAD2/SMAD3; SMAD1/SMAD5/SMAD9
* SMAD6/SMAD7/103059592 [SMAD6] --- SMURF1/SMURF2
* SMURF1/SMURF2 -| the complex of TGFBR2/103063579 [TGFBR2] + TGFBR1
* TNF -> SMAD6/SMAD7/103059592 [SMAD6] (indirect effect)
* BAMBI -| TGFBR1
* TGFBR1 -> SMAD2/SMAD3 (phosphorylation)
* ZFYVE16/ZFYVE9 -+- SMAD2/SMAD3
* the complex of SMAD4 + SMAD2/SMAD3 -> the complex of TFDP1 + E2F4/E2F5 + RBL1
* the complex of TFDP1 + E2F4/E2F5 + RBL1 =| MYC
* MYC -| 103066227 [CDKN2B]
* the complex of SKP1 + CUL1 + RBX1 -| SMAD2/SMAD3
* SKI --- the complex of NCOR1 + SKIL + HDAC2/HDAC1 + SIN3A
* the complex of SKI + NCOR1 + SKIL + HDAC2/HDAC1 + SIN3A -| SMAD4
* FMOD -| TGFB1 group
* EMP3 --- TGFBR2/103063579 [TGFBR2]
* LRRC32/NRROS -> TGFB1 group (binding/association)
* TGIF1/TGIF2 -| SMAD2/SMAD3
* the complex of SP1 + EP300/CREBBP => 103066227 [CDKN2B]
* FST -| INHBA/INHBB/103060389 [INHBE]
* INHBA/INHBB/103060389 [INHBE] -> ACVR2A/ACVR2B
* INHBA/INHBB/103060389 [INHBE] -| TGFB1 group; NODAL
* NODAL -> ACVR2A/ACVR2B
* 103066233 [LEFTY] -| TGFB1 group; NODAL
* BAMBI -| ACVR1/ACVR1B
* ACVR1/ACVR1B -> SMAD2/SMAD3 (phosphorylation)
* ACVR1B/ACVR1C -> SMAD2/SMAD3 (phosphorylation)
* the complex of SMAD4 + SMAD2/SMAD3 => PITX2/103061445 [PITX2]

Genes:
* SKP1 (103066791): S-phase kinase-associated protein 1 [K03094]
* TNF (103052729): tumor necrosis factor superfamily, member 2 [K03156]
* CUL1 (103051969): cullin-1 [K03347]
* PPP2R1A (103058492): serine/threonine-protein phosphatase 2A 65 kDa regulatory subunit A alpha isoform [K03456]
* RBX1 (103065423): E3 ubiquitin-protein ligase RBX1 [K03868; EC 2.3.2.32]
* MAPK1 (103052178): mitogen-activated protein kinase 1 [K04371; EC 2.7.11.24]
* MAPK3 (103059169): mitogen-activated protein kinase 1 [K04371; EC 2.7.11.24]
* MYC (103057606): Myc proto-oncogene protein [K04377]
* PPP2CA (103051395): serine/threonine-protein phosphatase 2A catalytic subunit alpha isoform [K04382; EC 3.1.3.16]
* PPP2CB (103064597): serine/threonine-protein phosphatase 2A catalytic subunit beta isoform [K04382; EC 3.1.3.16]
* TGFBR2 (103057562): TGF-beta receptor type-2 isoform X1 [K04388; EC 2.7.11.30]
* 103063579: TGF-beta receptor type-2-like [K04388; EC 2.7.11.30]
* EP300 (103059972): histone acetyltransferase p300 [K04498; EC 2.3.1.48]
* CREBBP (103064490): CREB-binding protein [K04498; EC 2.3.1.48]
* SMAD2 (103058841): mothers against decapentaplegic homolog 2 [K04500]
* SMAD4 (103061201): mothers against decapentaplegic homolog 4 [K04501]
* 103048136: transforming protein RhoA-like [K04513]
* RHOA (103049329): transforming protein RhoA [K04513]
* ROCK1 (103059736): rho-associated protein kinase 1 [K04514; EC 2.7.11.39]
* NCOR1 (103050724): nuclear receptor corepressor 1 isoform X6 [K04650]
* CHRD (103054373): chordin [K04657]
* 103051445: noggin-like [K04658]
* DCN (103061681): decorin [K04660]
* FST (103053542): follistatin [K04661]
* BMP4 (103054912): bone morphogenetic protein 4 [K04662]
* BMP5 (103056076): bone morphogenetic protein 5 isoform X1 [K04663]
* GDF5 (103060219): growth/differentiation factor 5 [K04664]
* AMH (103062590): muellerian-inhibiting factor [K04665]
* NODAL (103062933): nodal homolog [K04666]
* INHBA (103061666): inhibin beta A chain [K04667]
* 103066233: left-right determination factor [K04668]
* ACVR2A (103055188): activin receptor type-2A [K04670; EC 2.7.11.30]
* BMPR2 (103060123): bone morphogenetic protein receptor type-2 [K04671; EC 2.7.11.30]
* AMHR2 (103053590): anti-Muellerian hormone type-2 receptor [K04672; EC 2.7.11.30]
* BMPR1A (103063746): bone morphogenetic protein receptor type-1A [K04673; EC 2.7.11.30]
* TGFBR1 (103059881): TGF-beta receptor type-1-like [K04674; EC 2.7.11.30]
* ACVR1 (103049229): activin receptor type-1 [K04675; EC 2.7.11.30]
* SMAD1 (103062487): mothers against decapentaplegic homolog 1 [K04676]
* SMAD6 (103052488): mothers against decapentaplegic homolog 6 [K04677]
* 103059592: mothers against decapentaplegic homolog 6 [K04677]
* SMURF1 (103049498): E3 ubiquitin-protein ligase SMURF1 [K04678; EC 2.3.2.26]
* SMURF2 (103052692): E3 ubiquitin-protein ligase SMURF2 [K04678; EC 2.3.2.26]
* ZFYVE16 (103052222): MAD, mothers against decapentaplegic interacting protein [K04679]
* ZFYVE9 (103067470): MAD, mothers against decapentaplegic interacting protein [K04679]
* RBL1 (103068202): retinoblastoma-like protein 1 [K04681]
* E2F4 (103049700): transcription factor E2F4/5 [K04682]
* E2F5 (103058626): transcription factor E2F4/5 [K04682]
* TFDP1 (103064750): transcription factor Dp-1 isoform X1 [K04683]
* SP1 (103052107): transcription factor Sp1 [K04684]
* 103066227: cyclin-dependent kinase inhibitor 2B [K04685]
* PITX2 (103053288): paired-like homeodomain transcription factor 2 [K04686]
* 103061445: paired-like homeodomain transcription factor 2 [K04686]
* IFNG (112540104): interferon gamma [K04687]
* RPS6KB1 (103054324): ribosomal protein S6 kinase beta-1 isoform X2 [K04688; EC 2.7.11.1]
* RPS6KB2 (103056543): ribosomal protein S6 kinase beta-2 isoform X1 [K04688; EC 2.7.11.1]
* HDAC2 (103058754): histone deacetylase 2 [K06067; EC 3.5.1.98]
* HDAC1 (103063231): histone deacetylase 1-like [K06067; EC 3.5.1.98]
* TFRC (103066564): transferrin receptor [K06503]
* NEO1 (103052944): neogenin [K06766]
* FBN1 (103048648): fibrillin 1 [K06825]
* RGMB (103054676): RGM domain family member B [K06847]
* FMOD (103063040): fibromodulin [K08121]
* BAMBI (103058674): BMP and activin membrane-bound inhibitor [K10162]
* SIN3A (103067732): paired amphipathic helix protein Sin3a isoform X1 [K11644]
* TGFB1 (103064413): transforming growth factor beta-1 [K13375]
* TGFB2 (103063485): transforming growth factor beta-2 [K13376]
* 103067099: transforming growth factor beta-2 [K13376]
* TGFB3 (103061116): transforming growth factor beta-3 [K13377]
* ACVR1B (103063353): activin receptor type-1B [K13567; EC 2.7.11.30]
* ACVR1C (103048675): activin receptor type-1C isoform X1 [K13568; EC 2.7.11.30]
* BMPR1B (103058301): bone morphogenetic protein receptor type-1B-like [K13578; EC 2.7.11.30]
* ACVR2B (103067229): activin receptor type-2B [K13596; EC 2.7.11.30]
* TF (103064616): transferrin [K14736]
* BMP6 (103067592): bone morphogenetic protein 6 [K16620]
* BMP7 (103055144): bone morphogenetic protein 7 [K16621]
* BMP8A (103058384): bone morphogenetic protein 8 [K16622]
* SMAD5 (103050787): mothers against decapentaplegic homolog 5 [K16790]
* SMAD9 (103048255): mothers against decapentaplegic homolog 9 [K16791]
* THBS1 (103054107): thrombospondin 1 [K16857]
* ID2 (103063052): DNA-binding protein inhibitor ID2 [K17693]
* ID3 (103060859): DNA-binding protein inhibitor ID3 [K17694]
* ID4 (103056407): DNA-binding protein inhibitor ID4 [K17695]
* SKIL (103061277): Ski-like protein [K18499]
* TGIF1 (103061349): homeobox protein TGIF1 [K19383]
* LEMD3 (103063364): inner nuclear membrane protein Man1 [K19410]
* TGIF2 (103054509): homeobox protein TGIF2 [K19553]
* NBL1 (103064086): neuroblastoma suppressor of tumorigenicity 1 [K19558]
* LTBP1 (103056207): latent-transforming growth factor beta-binding protein 1 isoform X1 [K19559]
* SMAD7 (103066418): mothers against decapentaplegic homolog 7 [K19631]
* GDF6 (103048533): growth/differentiation factor 6 [K20012]
* GDF7 (103059117): growth differentiation factor 7 [K20013]
* BMP2 (103059412): bone morphogenetic protein 2 [K21283]
* 103064164: bone morphogenetic protein 2 [K21283]
* INHBB (103053999): inhibin beta B chain [K22687]
* 103060389: inhibin beta E chain [K22689]
* RGMA (103049951): repulsive guidance molecule A [K23096]
* 103056267: hemojuvelin-like [K23100]
* HAMP (107326451): hepcidin [K23106]
* GREM2 (103056261): gremlin [K23318]
* GREM1 (103066864): gremlin [K23318]
* THSD4 (103060409): thrombospondin type-1 domain-containing protein 4-like isoform X2 [K23377]
* SMAD3 (103067237): mothers against decapentaplegic homolog 3 [K23605]
* TFR2 (103065193): transferrin receptor protein 2 [K23910]
* EMP3 (103068089): epithelial membrane protein 3 [K26257]
* LRRC32 (103058580): transforming growth factor beta activator LRRC32 [K26316]
* NRROS (103052527): transforming growth factor beta activator LRRC33 [K26317]
* SKI (103058511): Ski oncogene [K26503]
* TMEM53 (103050035): transmembrane protein 53 [K28359]
